A KEGG organism pathway
Organism: Agrobacterium salinitolerans (Prokaryotes > Bacteria > Alphaproteobacteria > Agrobacterium)
Derived from the reference map by orthology, which does not show that the pathway is active here.
Only part of this genome's gene assignments is listed here.

[Reaction sequence 1 (genes listed for only part of it)]
Step 1: Betaine => N,N-Dimethylglycine. Reaction R13016.
Step 2: N,N-Dimethylglycine => Sarcosine. Reaction R01564 or R01565 or R13028.
Step 3: Sarcosine => Glycine. Sarcosine + H2O + Oxygen <=> Glycine + Formaldehyde + Hydrogen peroxide (R00610, EC 1.5.3.1). Catalysed by sarcosine oxidase, subunit beta: CFBP5507_17660; sarcosine oxidase, subunit gamma: CFBP5507_17645, CFBP5507_18625. Alternatively: Sarcosine + Tetrahydrofolate + Oxygen <=> Glycine + 5,10-Methylenetetrahydrofolate + Hydrogen peroxide (R12967, EC 1.5.3.24). Catalysed by sarcosine oxidase, subunit beta: CFBP5507_17660; sarcosine oxidase, subunit gamma: CFBP5507_17645, CFBP5507_18625.
Step 4: Glycine <=> L-Serine. 5,10-Methylenetetrahydrofolate + Glycine + H2O <=> Tetrahydrofolate + L-Serine (R00945, EC 2.1.2.1). Catalysed by glycine hydroxymethyltransferase: CFBP5507_03955, CFBP5507_17640.
Step 5: L-Serine => Pyruvate. L-Serine <=> Pyruvate + Ammonia (R00220, EC 4.3.1.17, 4.3.1.19). Catalysed by L-serine dehydratase: CFBP5507_07410; threonine dehydratase: CFBP5507_19165.

[Reaction sequence 2]
Step 1: 3-Phospho-D-glycerate <=> 3-Phosphonooxypyruvate. 3-Phospho-D-glycerate + NAD+ <=> 3-Phosphonooxypyruvate + NADH + H+ (R01513, EC 1.1.1.95). Catalysed by D-3-phosphoglycerate dehydrogenase / 2-oxoglutarate reductase: serA (CFBP5507_20760).
Step 2: 3-Phosphonooxypyruvate <=> O-Phospho-L-serine. O-Phospho-L-serine + 2-Oxoglutarate <=> 3-Phosphonooxypyruvate + L-Glutamate (R04173, EC 2.6.1.52). Catalysed by phosphoserine aminotransferase: CFBP5507_20755.
Step 3: O-Phospho-L-serine => L-Serine. O-Phospho-L-serine + H2O <=> L-Serine + Orthophosphate (R00582, EC 3.1.3.3). Catalysed by phosphoserine phosphatase: serB (CFBP5507_09000).

[Reaction sequence 3]
Step 1: Choline => Betaine aldehyde. Choline + Acceptor <=> Betaine aldehyde + Reduced acceptor (R01025, EC 1.1.99.1). Catalysed by choline dehydrogenase: betA (CFBP5507_02305).
Step 2: Betaine aldehyde => Betaine. Betaine aldehyde + NAD+ + H2O <=> Betaine + NADH + 2 H+ (R02565, EC 1.2.1.8). Catalysed by betaine-aldehyde dehydrogenase: betB (CFBP5507_02300). Alternatively: Betaine aldehyde + NADP+ + H2O <=> Betaine + NADPH + 2 H+ (R02566, EC 1.2.1.8). Catalysed by betaine-aldehyde dehydrogenase: betB.

[Reaction sequence 4]
Step 1: Glycine + Lipoylprotein <=> [Protein]-S8-aminomethyldihydrolipoyllysine + CO2 (R03425, EC 1.4.4.2). Catalysed by glycine cleavage system P protein (glycine dehydrogenase): gcvP (CFBP5507_05630).
Step 2: [Protein]-S8-aminomethyldihydrolipoyllysine + Tetrahydrofolate <=> Dihydrolipoylprotein + 5,10-Methylenetetrahydrofolate + Ammonia (R04125, EC 2.1.2.10). Catalysed by glycine cleavage system T protein (aminomethyltransferase): gcvT (CFBP5507_05640).
Step 3: Dihydrolipoylprotein => Lipoylprotein. Dihydrolipoylprotein + NAD+ <=> Lipoylprotein + NADH + H+ (R03815, EC 1.8.1.4). Catalysed by dihydrolipoyl dehydrogenase: lpdA (CFBP5507_05495), lpdA (CFBP5507_11925).
Step 4: From the substrate of step 2: Glycine + Tetrahydrofolate => Ammonia + 5,10-Methylenetetrahydrofolate. Glycine + Tetrahydrofolate + NAD+ <=> 5,10-Methylenetetrahydrofolate + Ammonia + CO2 + NADH + H+ (R01221, EC 1.4.1.27). Catalysed by glycine cleavage system P protein (glycine dehydrogenase): gcvP; dihydrolipoyl dehydrogenase: lpdA; glycine cleavage system T protein (aminomethyltransferase): gcvT; glycine cleavage system H protein: gcvH (CFBP5507_05635).

[Reaction sequence 5 (genes listed for only part of it)]
Step 1: Ectoine => N(alpha)-Acetyl-L-2,4-diaminobutyrate. Ectoine + H2O <=> N(alpha)-Acetyl-L-2,4-diaminobutyrate (R09800, EC 3.5.4.44). Catalysed by ectoine hydrolase: doeA (CFBP5507_15245).
Step 2: N(alpha)-Acetyl-L-2,4-diaminobutyrate => L-2,4-Diaminobutanoate. N(alpha)-Acetyl-L-2,4-diaminobutyrate + H2O <=> L-2,4-Diaminobutanoate + Acetate (R09801, EC 3.5.1.125). Catalysed by N2-acetyl-L-2,4-diaminobutanoate deacetylase: doeB (CFBP5507_15250).
Step 3: L-2,4-Diaminobutanoate => L-Aspartate 4-semialdehyde. Reaction R06977.
Step 4: L-Aspartate 4-semialdehyde => L-Aspartate. Reaction R09805.

[Further reactions]
* O-Phospho-L-homoserine => L-Threonine. O-Phospho-L-homoserine + H2O <=> L-Threonine + Orthophosphate (R01466, EC 4.2.3.1). Catalysed by threonine synthase: thrC (CFBP5507_02120).
* 5-Hydroxyectoine <=> (2S,3S)-2-Acetamido-3-hydroxy-4-aminobutyrate. 5-Hydroxyectoine + H2O <=> (2S,3S)-2-Acetamido-3-hydroxy-4-aminobutyrate (R13638, EC 3.5.4.44). Catalysed by ectoine hydrolase: doeA.
* (2S,3S)-2-Acetamido-3-hydroxy-4-aminobutyrate => 4-Amino-L-allothreonine. (2S,3S)-2-Acetamido-3-hydroxy-4-aminobutyrate + H2O <=> 4-Amino-L-allothreonine + Acetate (R13639, EC 3.5.1.125). Catalysed by N2-acetyl-L-2,4-diaminobutanoate deacetylase: doeB.
* L-Threonine <=> Glycine. L-Threonine <=> Glycine + Acetaldehyde (R00751, EC 4.1.2.48). Catalysed by threonine aldolase: CFBP5507_20150.
* Glycine => 5-Aminolevulinate. Succinyl-CoA + Glycine <=> 5-Aminolevulinate + CoA + CO2 (R00830, EC 2.3.1.37). Catalysed by 5-aminolevulinate synthase: hemA (CFBP5507_11835).
* Glycine <=> L-Allothreonine. L-Allothreonine <=> Glycine + Acetaldehyde (R06171, EC 4.1.2.48). Catalysed by threonine aldolase: CFBP5507_20150.
* L-Threonine => 2-Oxobutanoate. L-Threonine <=> 2-Oxobutanoate + Ammonia (R00996, EC 4.3.1.19). Catalysed by threonine dehydratase: CFBP5507_19165.
* L-Serine => Phosphatidylserine. CDP-diacylglycerol + L-Serine <=> CMP + Phosphatidylserine (R01800, EC 2.7.8.8). Catalysed by CDP-diacylglycerol---serine O-phosphatidyltransferase: pssA (CFBP5507_03460).
* L-Serine => L-Tryptophan. L-Serine + Indoleglycerol phosphate <=> L-Tryptophan + D-Glyceraldehyde 3-phosphate + H2O (R02722, EC 4.2.1.20). Catalysed by tryptophan synthase alpha chain: trpA (CFBP5507_13065); tryptophan synthase beta chain: trpB (CFBP5507_13060).
* D-Glycerate <=> Hydroxypyruvate. D-Glycerate + NAD+ <=> Hydroxypyruvate + NADH + H+ (R01388, EC 1.1.1.81). Catalysed by glyoxylate/hydroxypyruvate reductase: CFBP5507_18730, CFBP5507_21770.
* D-Glycerate <=> Hydroxypyruvate. D-Glycerate + NADP+ <=> Hydroxypyruvate + NADPH + H+ (R01392, EC 1.1.1.79, 1.1.1.81). Catalysed by glyoxylate/hydroxypyruvate reductase: CFBP5507_18730, CFBP5507_21770.
* D-Glycerate => 2-Phospho-D-glycerate. D-Glycerate + ATP <=> 2-Phospho-D-glycerate + ADP (R08572, EC 2.7.1.165). Catalysed by glycerate 2-kinase: CFBP5507_22820.
* 2-Phospho-D-glycerate <=> 3-Phospho-D-glycerate (R01518, EC 5.4.2.11, 5.4.2.12). Catalysed by 2,3-bisphosphoglycerate-independent phosphoglycerate mutase: gpmI (CFBP5507_21605); 2,3-bisphosphoglycerate-dependent phosphoglycerate mutase: CFBP5507_10455.

Name of this pathway: Glycine, serine and threonine metabolism - Agrobacterium salinitolerans
KEGG pathway asal00260
Class: Metabolism > Amino acid metabolism

[Modules complete in this genome]
* Serine biosynthesis, glycerate-3P => serine (M00020)
* Betaine biosynthesis, choline => betaine (M00555)
* Glycine cleavage system (M00621)
* Betaine degradation, bacteria, betaine => pyruvate (M00975)
* Ectoine degradation, ectoine => aspartate (M00919)
